Pathway: Sulfur metabolism - Corynebacterium lujinxingii
KEGG pathway cluj00920
Organism: Corynebacterium lujinxingii (Prokaryotes > Bacteria > Actinomycetota > Corynebacterium)
Derived from the reference map by orthology, which does not show that the pathway is active here.
Class: Metabolism > Energy metabolism

Sulfur is an essential element for life and the metabolism of organic sulfur compounds plays an important role in the global sulfur cycle. Sulfur occurs in various oxidation states ranging from +6 in sulfate to -2 in sulfide (H2S). Sulfate reduction can occur in both an energy consuming assimilatory pathway and an energy producing dissimilatory pathway. The assimilatory pathway, which is found in a wide range of organisms, produces reduced sulfur compounds for the biosynthesis of S-containing amino acids and does not lead to direct excretion of sulfide. In the dissimilatory pathway, which is restricted to obligatory anaerobic bacterial and archaeal lineages, sulfate (or sulfur) is the terminal electron acceptor of the respiratory chain producing large quantities of inorganic sulfide. Both pathways start from the activation of sulfate by reaction with ATP to form adenylyl sulfate (APS). In the assimilatory pathway APS is converted to 3'-phosphoadenylyl sulfate (PAPS) and then reduced to sulfite, and sulfite is further reduced to sulfide by the assimilatory sulfite reductase. In the dissimilatory pathway APS is directly reduced to sulfite, and sulfite is further reduced to sulfide by the dissimilatory sulfite reductase. The capacity for oxidation of sulfur is quite widespread among bacteria and archaea, comprising phototrophs and chemolithoautotrophs. The SOX (sulfur-oxidation) system is a well-known sulfur oxidation pathway and is found in both photosynthetic and non-photosynthetic sulfur-oxidizing bacteria. Green sulfur bacteria and purple sulfur bacteria carry out anoxygenic photosynthesis with reduced sulfur compounds such as sulfide and elemental sulfur, as well as thiosulfate (in some species with the SOX system), as the electron donor for photoautotrophic growth. In some chemolithoautotrophic sulfur oxidizers (such as Thiobacillus denitrificans), it has been suggested that dissimilatory sulfur reduction enzymes operate in the reverse direction, forming a sulfur oxidation pathway from sulfite to APS and then to sulfate.

Cysteine biosynthesis, serine => cysteine (module M00021, complete in this genome):
(1) L-Serine => O-Acetyl-L-serine. L-Serine + Acetyl-CoA <=> O-Acetyl-L-serine + CoA (R00586, EC 2.3.1.30). Catalysed by serine O-acetyltransferase: cysE (IAU68_09510).
(2) O-Acetyl-L-serine + Hydrogen sulfide => L-Cysteine. O-Acetyl-L-serine + Hydrogen sulfide <=> L-Cysteine + Acetate (R00897, EC 2.5.1.47). Catalysed by cysteine synthase: cysK (IAU68_09505).

Assimilatory sulfate reduction, sulfate => H2S (module M00176, partly present):
(1) Sulfate <=> Adenylyl sulfate. ATP + Sulfate <=> Diphosphate + Adenylyl sulfate (R00529, EC 2.7.7.4). Catalysed by sulfate adenylyltransferase subunit 1: IAU68_10380; sulfate adenylyltransferase subunit 2: IAU68_10385.
(2) Adenylyl sulfate => 3'-Phosphoadenylyl sulfate. Reaction R00509. No gene is listed for this step.
(3) 3'-Phosphoadenylyl sulfate => Sulfite. Thioredoxin + 3'-Phosphoadenylyl sulfate <=> Thioredoxin disulfide + Sulfite + Adenosine 3',5'-bisphosphate (R02021, EC 1.8.4.8). Catalysed by phosphoadenosine phosphosulfate reductase: IAU68_10390.
(4) Sulfite <=> Hydrogen sulfide. Hydrogen sulfide + 6 Oxidized ferredoxin + 3 H2O <=> Sulfite + 6 Reduced ferredoxin + 6 H+ (R00859, EC 1.8.7.1). Catalysed by sulfite reductase (ferredoxin): IAU68_10400.

Further reactions:
- 3'-Phosphoadenylyl sulfate => Adenylyl sulfate. 3'-Phosphoadenylyl sulfate + H2O <=> Adenylyl sulfate + Orthophosphate (R00508, EC 3.1.3.7). Catalysed by 3'(2'), 5'-bisphosphate nucleotidase: IAU68_03050; bifunctional oligoribonuclease and PAP phosphatase NrnA: IAU68_07375.
- O-Succinyl-L-homoserine + Hydrogen sulfide => Succinate + L-Homocysteine. O-Succinyl-L-homoserine + Hydrogen sulfide <=> L-Homocysteine + Succinate (R01288, EC 2.5.1.48). Catalysed by cystathionine gamma-synthase: IAU68_09125.
- Thiosulfate => Sulfite. Thiosulfate + Cyanide ion <=> Sulfite + Thiocyanate (R01931, EC 2.8.1.1). Catalysed by thiosulfate/3-mercaptopyruvate sulfurtransferase: IAU68_02265, IAU68_10270.
- L-Homoserine => O-Succinyl-L-homoserine. Succinyl-CoA + L-Homoserine <=> CoA + O-Succinyl-L-homoserine (R01777, EC 2.3.1.46). Catalysed by homoserine O-acetyltransferase/O-succinyltransferase: IAU68_02130.

Modules complete in this genome:
- Cysteine biosynthesis, serine => cysteine (M00021)
